MapMan bin: Lipid metabolism > glycerolipid biosynthesis > betaine lipid
Species: Anthoceros agrestis
Database: MapMan bin assignment (PLAZA 5.0)
Identifier: 5.2.9
Parent bin: Lipid metabolism > glycerolipid biosynthesis
Child terms with annotated genes: Lipid metabolism > glycerolipid biosynthesis > betaine lipid > betaine lipid synthase (1)

Lipid metabolism > glycerolipid biosynthesis > betaine lipid > betaine lipid synthase (1):
AagrBONN_evm.TU.Sc2ySwM_228.1172
